# Arginine and proline metabolism - Moritella yayanosii
KEGG pathway mya00330
Organism: Moritella yayanosii (Prokaryotes > Bacteria > other Gammaproteobacteria > Moritella)
Genes are placed on KEGG's reference pathway by orthology. The organism may not use every step.
Class: Metabolism > Amino acid metabolism

Proline biosynthesis, glutamate => proline (module M00015, complete in this genome)
1) L-Glutamate => L-Glutamyl 5-phosphate. ATP + L-Glutamate <=> ADP + L-Glutamyl 5-phosphate (R00239, EC 2.7.2.11). Catalysed by glutamate 5-kinase: proB (MORIYA_2401).
2) L-Glutamyl 5-phosphate => L-Glutamate 5-semialdehyde. L-Glutamate 5-semialdehyde + Orthophosphate + NADP+ <=> L-Glutamyl 5-phosphate + NADPH + H+ (R03313, EC 1.2.1.41). Catalysed by glutamate-5-semialdehyde dehydrogenase: proA (MORIYA_2400).
3) L-Glutamate 5-semialdehyde <=> (S)-1-Pyrroline-5-carboxylate. L-Glutamate 5-semialdehyde <=> (S)-1-Pyrroline-5-carboxylate + H2O (R03314). Non-enzymatic.
4) (S)-1-Pyrroline-5-carboxylate <=> L-Proline. L-Proline + NADP+ <=> (S)-1-Pyrroline-5-carboxylate + NADPH + H+ (R01251, EC 1.5.1.2). Catalysed by pyrroline-5-carboxylate reductase: proC (MORIYA_3391).

Proline degradation, proline => glutamate (module M00970, complete in this genome)
1) L-Proline => (S)-1-Pyrroline-5-carboxylate. L-Proline + Quinone <=> (S)-1-Pyrroline-5-carboxylate + Hydroquinone (R01253, EC 1.5.5.2). Catalysed by RHH-type transcriptional regulator, proline utilization regulon repressor / proline dehydrogenase / delta 1-pyrroline-5-carboxylate dehydrogenase: MORIYA_3488.
2) (S)-1-Pyrroline-5-carboxylate <=> L-Glutamate 5-semialdehyde. L-Glutamate 5-semialdehyde <=> (S)-1-Pyrroline-5-carboxylate + H2O (R03314). Non-enzymatic.
3) L-Glutamate 5-semialdehyde => L-Glutamate. L-Glutamate 5-semialdehyde + NADP+ + H2O <=> L-Glutamate + NADPH + H+ (R13148, EC 1.2.1.88). Catalysed by RHH-type transcriptional regulator, proline utilization regulon repressor / proline dehydrogenase / delta 1-pyrroline-5-carboxylate dehydrogenase: MORIYA_3488.

Polyamine biosynthesis, arginine => agmatine => putrescine => spermidine (module M00133, partly present)
1) L-Arginine => Agmatine. Reaction R00566. No gene is listed for this step.
2) Agmatine => Putrescine. Reaction R01157. No gene is listed for this step.
3) New starting compound: S-Adenosyl-L-methionine => S-Adenosylmethioninamine. S-Adenosyl-L-methionine + H+ <=> S-Adenosylmethioninamine + CO2 (R00178, EC 4.1.1.50). Catalysed by S-adenosylmethionine decarboxylase: MORIYA_0064.
4) S-Adenosylmethioninamine + Putrescine => Spermidine. S-Adenosylmethioninamine + Putrescine <=> 5'-Methylthioadenosine + Spermidine (R01920, EC 2.5.1.16). Catalysed by spermidine synthase: speE (MORIYA_0063).

Further reactions
* (S)-1-Pyrroline-5-carboxylate <=> L-Proline. L-Proline + NAD+ <=> (S)-1-Pyrroline-5-carboxylate + NADH + H+ (R01248, EC 1.5.1.2). Catalysed by pyrroline-5-carboxylate reductase: proC.
* L-Arginine => L-Arginine phosphate. ATP + L-Arginine <=> ADP + L-Arginine phosphate (R00554, EC 2.7.3.3). Catalysed by arginine kinase: MORIYA_0266.
* L-Aspartate 4-semialdehyde + Putrescine => Carboxyspermidine. Putrescine + L-Aspartate 4-semialdehyde + NADPH + H+ <=> Carboxyspermidine + H2O + NADP+ (R09079, EC 1.5.1.43). Catalysed by carboxynorspermidine synthase: MORIYA_0602.
* Carboxyspermidine => Spermidine. Carboxyspermidine <=> Spermidine + CO2 (R09081, EC 4.1.1.96). Catalysed by carboxynorspermidine decarboxylase: nspC (MORIYA_0603).
* L-Glutamate 5-semialdehyde => L-Glutamate. L-Glutamate 5-semialdehyde + NAD+ + H2O <=> L-Glutamate + NADH + H+ (R00245, EC 1.2.1.88). Catalysed by RHH-type transcriptional regulator, proline utilization regulon repressor / proline dehydrogenase / delta 1-pyrroline-5-carboxylate dehydrogenase: MORIYA_3488.
* (S)-1-Pyrroline-5-carboxylate => L-Glutamate. (S)-1-Pyrroline-5-carboxylate + NAD+ + 2 H2O <=> L-Glutamate + NADH + H+ (R00707, EC 1.2.1.88). Catalysed by RHH-type transcriptional regulator, proline utilization regulon repressor / proline dehydrogenase / delta 1-pyrroline-5-carboxylate dehydrogenase: MORIYA_3488.
* L-1-Pyrroline-3-hydroxy-5-carboxylate => Hydroxyproline. Hydroxyproline + NAD+ <=> L-1-Pyrroline-3-hydroxy-5-carboxylate + NADH + H+ (R03291, EC 1.5.1.2). Catalysed by pyrroline-5-carboxylate reductase: proC.
* L-1-Pyrroline-3-hydroxy-5-carboxylate => Hydroxyproline. Hydroxyproline + NADP+ <=> L-1-Pyrroline-3-hydroxy-5-carboxylate + NADPH + H+ (R03293, EC 1.5.1.2). Catalysed by pyrroline-5-carboxylate reductase: proC.
* L-4-Hydroxyglutamate semialdehyde => L-erythro-4-Hydroxyglutamate. L-erythro-4-Hydroxyglutamate + NADH + H+ <=> L-4-Hydroxyglutamate semialdehyde + NAD+ + H2O (R05051, EC 1.2.1.88). Catalysed by RHH-type transcriptional regulator, proline utilization regulon repressor / proline dehydrogenase / delta 1-pyrroline-5-carboxylate dehydrogenase: MORIYA_3488.
* L-1-Pyrroline-3-hydroxy-5-carboxylate => L-erythro-4-Hydroxyglutamate. L-1-Pyrroline-3-hydroxy-5-carboxylate + NAD+ + 2 H2O <=> L-erythro-4-Hydroxyglutamate + NADH + H+ (R04444, EC 1.2.1.88). Catalysed by RHH-type transcriptional regulator, proline utilization regulon repressor / proline dehydrogenase / delta 1-pyrroline-5-carboxylate dehydrogenase: MORIYA_3488.
* L-1-Pyrroline-3-hydroxy-5-carboxylate => L-erythro-4-Hydroxyglutamate. L-1-Pyrroline-3-hydroxy-5-carboxylate + NADP+ + 2 H2O <=> L-erythro-4-Hydroxyglutamate + NADPH + H+ (R04445, EC 1.2.1.88). Catalysed by RHH-type transcriptional regulator, proline utilization regulon repressor / proline dehydrogenase / delta 1-pyrroline-5-carboxylate dehydrogenase: MORIYA_3488.
* L-Ornithine <=> L-Proline. L-Ornithine <=> L-Proline + Ammonia (R00671, EC 4.3.1.12). Catalysed by ornithine cyclodeaminase: ocd (MORIYA_4287).
* Peptide => L-Proline. Peptide + H2O <=> L-Proline + Peptide (R00135, EC 3.4.11.5). Catalysed by proline iminopeptidase: MORIYA_3089.
* 1,3-Diaminopropane + L-Aspartate 4-semialdehyde => Carboxynorspermidine. 1,3-Diaminopropane + L-Aspartate 4-semialdehyde + NADPH + H+ <=> Carboxynorspermidine + H2O + NADP+ (R09080, EC 1.5.1.43). Catalysed by carboxynorspermidine synthase: MORIYA_0602.
* Carboxynorspermidine => Norspermidine. Carboxynorspermidine <=> Norspermidine + CO2 (R09082, EC 4.1.1.96). Catalysed by carboxynorspermidine decarboxylase: nspC.

Compounds on the reference map, across all species
Peptide; S-Adenosyl-L-methionine; Pyruvate; L-Glutamate; Glyoxylate; L-Arginine; L-Ornithine; Urea; Putrescine; L-Proline; Agmatine; Sarcosine; p-Coumaroyl-CoA; Creatine; Spermidine; 4-Aminobutanoate; Feruloyl-CoA; 5-Aminopentanoate; N-Carbamoylputrescine; L-Aspartate 4-semialdehyde; Nitric oxide; 4-Aminobutyraldehyde; Guanidinoacetate; Spermine; D-Proline; Creatinine; Homocarnosine; 1,3-Diaminopropane; 4-Guanidinobutanoate; N-Carbamoylsarcosine; 5-Amino-2-oxopentanoic acid; S-Adenosylmethioninamine; Hydroxyproline; L-Glutamate 5-semialdehyde; N-Acetyl-L-glutamate 5-semialdehyde; Nopaline; Phosphocreatine; N-Methylhydantoin; 4-Guanidinobutanal; N-Acetylputrescine; 4-Acetamidobutanoate; 4-Guanidinobutanamide; Phosphoguanidinoacetate; L-Glutamyl 5-phosphate; N2-Succinyl-L-arginine; Norspermidine; N2-Succinyl-L-ornithine; 1-Pyrroline-2-carboxylate; 5-Guanidino-2-oxopentanoate; (S)-1-Pyrroline-5-carboxylate; Octopine; L-1-Pyrroline-3-hydroxy-5-carboxylate; trans-3-Hydroxy-L-proline; N-Succinyl-L-glutamate; N-Succinyl-L-glutamate 5-semialdehyde; N(omega)-Hydroxyarginine; N4-Acetylaminobutanal; L-4-Hydroxyglutamate semialdehyde; L-Arginine phosphate; (4R)-4-Hydroxy-2-oxoglutarate; L-erythro-4-Hydroxyglutamate; Feruloylputrescine; gamma-L-Glutamylputrescine; gamma-Glutamyl-gamma-aminobutyraldehyde; 4-(L-gamma-Glutamylamino)butanoate; Carboxyspermidine; Carboxynorspermidine; p-Coumaroylputrescine; cis-3-Hydroxy-L-proline; N1-(3-Aminopropyl)agmatine; N1-[(S)-3-amino-3-carboxypropyl]agmatine

Modules complete in this genome
* Proline biosynthesis, glutamate => proline (M00015)
* Proline degradation, proline => glutamate (M00970)

Related pathways
* Citrate cycle (TCA cycle); Arginine biosynthesis; Alanine, aspartate and glutamate metabolism; Glycine, serine and threonine metabolism; Cysteine and methionine metabolism; Lysine degradation; beta-Alanine metabolism; D-Amino acid metabolism; Glutathione metabolism; Glyoxylate and dicarboxylate metabolism; Butanoate metabolism; Pantothenate and CoA biosynthesis
